Organism: Coccidioides immitis RS. Proteins placed by automatic annotation (unreviewed entries).

Sub-pathway: CTP from cytidine
Step 1 of 3: uridine/cytidine kinase (EC 2.7.1.48). Genes: CIMG_00747 (J3KHN0)
  cytidine + ATP = CMP + ADP + H(+) [RHEA:24674]
  uridine + ATP = UMP + ADP + H(+) [RHEA:16825]

Pathway: CTP biosynthesis via salvage pathway (pyrimidine metabolism) in Coccidioides immitis RS.
